L-methionine biosynthesis via de novo pathway in Knoellia locipacati

Class: Amino-acid biosynthesis. Proteins placed by automatic annotation (unreviewed entries).

Sub-pathway: L-homocysteine from O-succinyl-L-homoserine
Step 1 of 1. Genes: metZ (KLO01_30210, A0A512T437)
  O-succinyl-L-homoserine + hydrogen sulfide = L-homocysteine + succinate [RHEA:27826]

Sub-pathway: L-homoserine from L-aspartate
Step 1 of 3: aspartate kinase (EC 2.7.2.4). Genes: KLO01_17720 (A0A512T0J3)
  L-aspartate + ATP = 4-phospho-L-aspartate + ADP [RHEA:23776]
Step 2 of 3: aspartate-semialdehyde dehydrogenase (EC 1.2.1.11). Genes: asd_2 (KLO01_29590, A0A512T404)
  L-aspartate 4-semialdehyde + phosphate + NADP(+) = 4-phospho-L-aspartate + NADPH + H(+) [RHEA:24284]
Step 3 of 3: homoserine dehydrogenase (EC 1.1.1.3). Genes: KLO01_22850 (A0A512T208)
  L-homoserine + NAD(+) = L-aspartate 4-semialdehyde + NADH + H(+) [RHEA:15757]
  L-homoserine + NADP(+) = L-aspartate 4-semialdehyde + NADPH + H(+) [RHEA:15761]

Sub-pathway: L-methionine from L-homocysteine (MetH route)
Step 1 of 1: methionine synthase (EC 2.1.1.13). Genes: metH (KLO01_25620, A0A512T2P8)
  (6S)-5-methyl-5,6,7,8-tetrahydrofolate + L-homocysteine = (6S)-5,6,7,8-tetrahydrofolate + L-methionine [RHEA:11172]

Sub-pathway: O-acetyl-L-homoserine from L-homoserine
Step 1 of 1: homoserine O-acetyltransferase (EC 2.3.1.31). Genes: metX (KLO01_32320, A0A512T4N5)
  L-homoserine + acetyl-CoA = O-acetyl-L-homoserine + CoA [RHEA:13701]
